MapMan bin: Multi-process regulation > Programmed Cell Death (PCD) system > PCD suppressor (BI-1)
Species: Triticum aestivum
Database: MapMan bin assignment (PLAZA 5.0)
Identifier: 27.2.3
Parent bin: Multi-process regulation > Programmed Cell Death (PCD) system

Genes assigned to this bin (4):
- LOC123162414 (bax inhibitor 1)
- LOC100271911 (BAX inhibitor 1)
- LOC100271912 (BAX inhibitor 1.2)
- LOC123131970 (bax inhibitor 1)
